ZNF219
Organism: Homo sapiens

Predicted complexes listed under this subunit:
- P3H2, ZNF219 [hu.MAP2]
- TRIM27, ZNF219 [hu.MAP]